A KEGG organism pathway
Organism: Bordetella petrii (Prokaryotes > Bacteria > Betaproteobacteria > Bordetella)
The steps and any description are KEGG's general ones. This genome's genes are matched to them by orthology.

[Genes]
  fliE (Bpet2148): flagellar hook-basal body complex protein FliE [K02408]
  fliF (Bpet2147): flagellar M-ring protein FliF [K02409]
  fliG (Bpet2146): flagellar motor switch protein FliG [K02410]
  fliH (Bpet2145): flagellar biosynthesis protein FliH [K02411]
  fliI (Bpet2144): flagellar biosynthesis ATPase FliI [K02412; EC 7.4.2.8]
  fliJ (Bpet2143): flagellar biosynthesis chaperone FliJ [K02413]
  fliK (Bpet2142): flagellar hook-length control protein FliK [K02414]
  fliL (Bpet2141): flagellar basal body-associated protein FliL [K02415]
  fliM (Bpet2140): flagellar motor switch protein FliM [K02416]
  fliN (Bpet2139): flagellar motor switch protein FliN [K02417]
  fliO (Bpet2138): flagellar biosynthesis protein FliO [K02418]
  fliP (Bpet2137): flagellar biosynthesis protein FliP [K02419]
  fliQ (Bpet2136): flagellar biosynthesis protein FliQ [K02420]
  fliR (Bpet2135): flagellar biosynthesis protein FliR [K02421]
  flhA2 (Bpet2114): pseudogene [K02400]
  flhB (Bpet2110): flagellar biosynthesis protein FlhB [K02401]
  flgA (Bpet2120): flagella basal body P-ring formation protein FlgA [K02386]
  flgB (Bpet2121): flagellar basal-body rod protein FlgB [K02387]
  flgC (Bpet2122): flagellar basal-body rod protein FlgC [K02388]
  flgD (Bpet2123): basal-body rod modification protein FlgD [K02389]
  flgE (Bpet2124): flgE [K02390]
  flgF (Bpet2125): flagellar basal-body rod protein FlgF [K02391]
  flgG (Bpet2126): flagellar basal-body rod protein FlgG [K02392]
  flgH (Bpet2127): flagellar basal-body L-ring protein FlgH [K02393]
  flgI (Bpet2128): flagellar basal-body P-ring protein FlgI [K02394]
  flgJ (Bpet2129): flagellum-specific peptidoglycan hydrolase [K02395]
  flgK (Bpet2130): flagellar hook-associated protein 1 [K02396]
  flgL (Bpet2131): flagellar hook-associated protein 3 [K02397]
  fliC (Bpet2095): flagellin [K02406]
  fliD (Bpet2154): flagellar hook-associated protein 2 [K02407]
  fliS (Bpet2153): fliS [K02422]
  fliT (Bpet2152): flagellar protein FliT [K02423]
  motA (Bpet2099): flagellar motor component MotA [K02556]
  Bpet2946: putative outer membrane proton channel [K02556]
  motB (Bpet2100): flagellar motor component MotB [K02557]
  Bpet2947: OmpA-family protein [K02557]
  flgM (Bpet2117): negative regulator of flagellin synthesis [K02398]
  flgN (Bpet2116): flagellar biosynthesis protein FlgN [K02399]
  fliY (Bpet2874): putative amino-acid ABC transporter, periplasmic amino acid-binding protein [K02424]
  rpoD (Bpet2035): RNA polymerase sigma-70 factor [K03086]
  flhD (Bpet2097): flagellar transcriptional activator [K02403]
  flhC (Bpet2098): flagellar transcriptional activator [K02402]
  rpoN1 (Bpet0085): RNA polymerase sigma-54 factor [K03092]
  rpoN3 (Bpet2350): RNA polymerase sigma-54 factor [K03092]
  fliA (Bpet2096): flagellar-specific RNA polymerase sigma factor [K02405]

The pathway described above: Flagellar assembly - Bordetella petrii
KEGG pathway bpt02040
Class: Cellular Processes > Cell motility
